OADH complex synthesizes glutaryl-CoA from 2-OA

Organism: Drosophila melanogaster
Source: Reactome R-DME-9858328

Inferred computationally, by protein orthology, from the curated human pathway; names of forms and residue numbers follow that pathway's proteins.

Evidence (PubMed): 32695416, 29191460, 32303640, 33946784

Parent pathway: Lysine catabolism

Steps in order, forming a cycle whose starting point here is arbitrary:

Step 1: DHTKD1 dimer decarboxylates 2-OA
Reaction: 2-OA + Lipo-K110-DLST (CG5214) + H+ -> CO2 + GlutaryllipoH2-K110-DLST (CG5214)
Compartment: mitochondrial matrix
Catalyst: OADH complex, oxidoreductase activity, acting on the aldehyde or oxo group of donors, disulfide as acceptor (active unit: DHTKD1 dimer) (EC 1.2.4)
Where:
  2-OA = 2-oxoadipate(2-)
  Lipo-K110-DLST (CG5214): with N6-lipoyl-L-lysine at 110
  GlutaryllipoH2-K110-DLST (CG5214): with N6-lipoyl-L-lysine at 110
  OADH complex = complex of 6 DLD dimer:2xFAD, 8 DHTKD1 dimer, 8 lipo-DLST trimer
  DLD dimer:2xFAD = complex of 2 DLD (CG7430), 2 FAD
  DHTKD1 dimer = complex of 2 DHTKD1:ThDP:Mg2+
  DHTKD1:ThDP:Mg2+ = complex of Oadh (CG1544), TPP, Mg2+
  TPP = thiamine(1+) diphosphate(3-)
  lipo-DLST trimer = complex of 3 Lipo-K110-DLST (CG5214)
Evidence (PubMed): 25860818, 32695416, 35052424, 37880984, 29191460, 23141294, 32633484
Follows, from another pathway: Exchange of cytosolic 2-oxoadipate for mitochondrial 2-oxoglutarate (in Lysine catabolism)
Followed by: step 2

Step 2: DLST transfers glutaryl to CoA
Reaction: CoA + H+ + GlutaryllipoH2-K110-DLST (CG5214) -> GL-CoA + LipoH2-K110-DLST (CG5214)
Compartment: mitochondrial matrix
Catalyst: OADH complex, peptide glutaryltransferase activity (active unit: lipo-DLST trimer)
Where:
  CoA = coenzyme A(4-)
  GL-CoA = glutaryl-CoA(5-)
  LipoH2-K110-DLST (CG5214): with N6-lipoyl-L-lysine at 110
Evidence (PubMed): 29191460, 30929736
Followed by: step 3
Leads on, in another pathway, to: glutaryl-CoA + FAD => crotonyl-CoA + FADH2 + CO2 (in Lysine catabolism)

Step 3: DLD dimer dehydrogenates dihydrolipoyl
Reaction: NAD + LipoH2-K110-DLST (CG5214) -> NADH + Lipo-K110-DLST (CG5214) + H+
Compartment: mitochondrial matrix
Catalyst: OADH complex, dihydrolipoyl dehydrogenase (NADH) activity (active unit: DLD dimer:2xFAD) (EC 1.8.1.4)
Evidence (PubMed): 26456061, 29191460, 15946682, 37701333, 28579060
Followed by: step 1

Members (3): CG1544, CG5214, CG7430